# Protein biosynthesis > organelle machinery > plastidial ribosome > plastidial ribosome-associated proteins

Organism: Solanum lycopersicum
Source: MapMan bin assignment (PLAZA 5.0)

Protein biosynthesis > organelle machinery > plastidial ribosome > plastidial ribosome-associated proteins > hibernation-promoting factor (PSRP1) (1):
- LOC544268 (chloroplast-specific ribosomal protein)

Protein biosynthesis > organelle machinery > plastidial ribosome > plastidial ribosome-associated proteins > ribosome biogenesis factor (PAC) (1):
- LOC101250047 (protein PALE CRESS, chloroplastic)

Protein biosynthesis > organelle machinery > plastidial ribosome > plastidial ribosome-associated proteins > ribosome biogenesis factor (CRASS) (1):
- LOC101245116 (uncharacterized LOC101245116)

Protein biosynthesis > organelle machinery > plastidial ribosome > plastidial ribosome-associated proteins > ribosome biogenesis factor (RsgA) (1):
- LOC101267706 (small ribosomal subunit biogenesis GTPase RsgA 1, mitochondrial)

Protein biosynthesis > organelle machinery > plastidial ribosome > plastidial ribosome-associated proteins > ribosome biogenesis factor (CGL20) (1):
LOC101250594

Protein biosynthesis > organelle machinery > plastidial ribosome > plastidial ribosome-associated proteins > ribosome biogenesis factor (RBF1) (1):
LOC101268810

Protein biosynthesis > organelle machinery > plastidial ribosome > plastidial ribosome-associated proteins > ribosome biogenesis GTPase (RgbA) (1):
LOC101252093

Identifier: 17.7.2.3
Parent bin: Protein biosynthesis > organelle machinery > plastidial ribosome
Child terms with annotated genes: Protein biosynthesis > organelle machinery > plastidial ribosome > plastidial ribosome-associated proteins > hibernation-promoting factor (PSRP1) (1); Protein biosynthesis > organelle machinery > plastidial ribosome > plastidial ribosome-associated proteins > ribosome biogenesis factor (PAC) (1); Protein biosynthesis > organelle machinery > plastidial ribosome > plastidial ribosome-associated proteins > ribosome biogenesis factor (CRASS) (1); Protein biosynthesis > organelle machinery > plastidial ribosome > plastidial ribosome-associated proteins > ribosome biogenesis factor (RsgA) (1); Protein biosynthesis > organelle machinery > plastidial ribosome > plastidial ribosome-associated proteins > ribosome biogenesis factor (CGL20) (1); Protein biosynthesis > organelle machinery > plastidial ribosome > plastidial ribosome-associated proteins > ribosome biogenesis factor (RBF1) (1); Protein biosynthesis > organelle machinery > plastidial ribosome > plastidial ribosome-associated proteins > ribosome biogenesis GTPase (RgbA) (1)
